One subsystem of Photobacterium_phosphoreum_S22_bc18__testmultiplegenomes.RAST.fbamodel (TheMEMOLab/SalmonMicrobialGenomeAtlas_SMGA), a genome-scale metabolic model of Photobacterium phosphoreum: 11 reactions and 12 genes.
The model file names no subsystems; reactions are grouped by the subsystem or pathway that their identifiers have in BiGG, VMH, KEGG or MetaCyc, so a group may be only a fragment of its pathway.

reaction | equation | compartment | EC | gene rule | PMID
2 3 Dihydroxy 3 methylpentanoate NADP plus oxidoreductase isomerizing | NADP + 2,3-Dihydroxy-3-methylvalerate ⇌ NADPH + H+ + (R)-3-Hydroxy-3-methyl-2-oxopentanoate | cytosol_0 | 1.1.1.86 | Photobacterium_phosphoreum_S22_bc18__testmultiplegenomes.RAST.CDS.2561 | -
L-Valine:pyruvate aminotransferase | Pyruvate + L-Valine ⇌ L-Alanine + 3-Methyl-2-oxobutanoate | cytosol_0 | 2.6.1.66 | Photobacterium_phosphoreum_S22_bc18__testmultiplegenomes.RAST.CDS.2576 | -
acetyl CoA 3 methyl 2 oxobutanoate C acetyltransferase thioester hydrolysing carboxymethyl forming | H2O + Acetyl-CoA + 3-Methyl-2-oxobutanoate → CoA + H+ + 2-Isopropylmalate | cytosol_0 | 2.3.3.13, 4.1.3.12 | Photobacterium_phosphoreum_S22_bc18__testmultiplegenomes.RAST.CDS.2942 | -
2-Isopropylmalate hydro-lyase | 2-Isopropylmalate ⇌ H2O + 2-Isopropylmaleate | cytosol_0 | 4.2.1.33 | Photobacterium_phosphoreum_S22_bc18__testmultiplegenomes.RAST.CDS.2939 or (Photobacterium_phosphoreum_S22_bc18__testmultiplegenomes.RAST.CDS.2940 and Photobacterium_phosphoreum_S22_bc18__testmultiplegenomes.RAST.CDS.2939) or Photobacterium_phosphoreum_S22_bc18__testmultiplegenomes.RAST.CDS.2940 | -
3-Isopropylmalate hydro-lyase | 3-Isopropylmalate ⇌ H2O + 2-Isopropylmaleate | cytosol_0 | 4.2.1.33 | Photobacterium_phosphoreum_S22_bc18__testmultiplegenomes.RAST.CDS.2939 or (Photobacterium_phosphoreum_S22_bc18__testmultiplegenomes.RAST.CDS.2940 and Photobacterium_phosphoreum_S22_bc18__testmultiplegenomes.RAST.CDS.2939) or Photobacterium_phosphoreum_S22_bc18__testmultiplegenomes.RAST.CDS.2940 | -
3-Isopropylmalate:NAD+ oxidoreductase | NAD + 3-Isopropylmalate ⇌ NADH + H+ + 2-isopropyl-3-oxosuccinate | cytosol_0 | 1.1.1.85 | Photobacterium_phosphoreum_S22_bc18__testmultiplegenomes.RAST.CDS.2941 | -
2-Oxo-4-methyl-3-carboxypentanoate decarboxylation | H+ + 2-isopropyl-3-oxosuccinate → CO2 + 4MOP | cytosol_0 | - | unknown gene | -
2 3 Dihydroxy 3 methylpentanoate hydro lyase | 2,3-Dihydroxy-3-methylvalerate → H2O + 3MOP | cytosol_0 | 4.2.1.9 | Photobacterium_phosphoreum_S22_bc18__testmultiplegenomes.RAST.CDS.2616 | -
2R 3S 3 methylmalate NAD plus oxidoreductase | NADH + CO2 + 2-Oxobutyrate ⇌ NAD + D-erythro-3-Methylmalate | cytosol_0 | 1.1.1.85 | Photobacterium_phosphoreum_S22_bc18__testmultiplegenomes.RAST.CDS.2941 | -
2 3 Dihydroxy 3 methylbutanoate NADP plus oxidoreductase isomerizing | NADP + 2,3-Dihydroxy-isovalerate ⇌ NADPH + H+ + 2-Oxo-3-hydroxyisovalerate | cytosol_0 | 1.1.1.86 | Photobacterium_phosphoreum_S22_bc18__testmultiplegenomes.RAST.CDS.2561 | -
pyruvate 2 oxobutanoate acetaldehydetransferase decarboxylating | Pyruvate + H+ + 2-Oxobutyrate → CO2 + 2-Aceto-2-hydroxybutanoate | cytosol_0 | 2.2.1.6 | Photobacterium_phosphoreum_S22_bc18__testmultiplegenomes.RAST.CDS.1459 or (Photobacterium_phosphoreum_S22_bc18__testmultiplegenomes.RAST.CDS.2619 or Photobacterium_phosphoreum_S22_bc18__testmultiplegenomes.RAST.CDS.2947) or (Photobacterium_phosphoreum_S22_bc18__testmultiplegenomes.RAST.CDS.2618 or Photobacterium_phosphoreum_S22_bc18__testmultiplegenomes.RAST.CDS.2948) | -

Genes: Photobacterium_phosphoreum_S22_bc18__testmultiplegenomes.RAST.CDS.2942, Photobacterium_phosphoreum_S22_bc18__testmultiplegenomes.RAST.CDS.2561, Photobacterium_phosphoreum_S22_bc18__testmultiplegenomes.RAST.CDS.2576, Photobacterium_phosphoreum_S22_bc18__testmultiplegenomes.RAST.CDS.2939, Photobacterium_phosphoreum_S22_bc18__testmultiplegenomes.RAST.CDS.2940, Photobacterium_phosphoreum_S22_bc18__testmultiplegenomes.RAST.CDS.2941, Photobacterium_phosphoreum_S22_bc18__testmultiplegenomes.RAST.CDS.2616, Photobacterium_phosphoreum_S22_bc18__testmultiplegenomes.RAST.CDS.1459, Photobacterium_phosphoreum_S22_bc18__testmultiplegenomes.RAST.CDS.2619, Photobacterium_phosphoreum_S22_bc18__testmultiplegenomes.RAST.CDS.2947, Photobacterium_phosphoreum_S22_bc18__testmultiplegenomes.RAST.CDS.2618, Photobacterium_phosphoreum_S22_bc18__testmultiplegenomes.RAST.CDS.2948

Subsystem: Valine, leucine and isoleucine biosynthesis